Organism: Faecalibacterium prausnitzii. Proteins placed by automatic annotation (unreviewed entries).

Sub-pathway: UDP-alpha-D-glucuronate from UDP-alpha-D-glucose
Step 1 of 1: UDP-glucose 6-dehydrogenase (EC 1.1.1.22). Genes: ugd (FPPS064S07_00461, A0A564TKY4)
  UDP-alpha-D-glucose + 2 NAD(+) + H2O = UDP-alpha-D-glucuronate + 2 NADH + 3 H(+) [RHEA:23596]

Pathway: UDP-alpha-D-glucuronate biosynthesis (nucleotide-sugar biosynthesis) in Faecalibacterium prausnitzii.
